A KEGG organism pathway
Organism: Fusarium graminearum (Eukaryotes > Fungi > Ascomycetes > Sordariomycetes)
Projected from a reference pathway through KEGG orthologs, so not all of it need apply to this organism.

[Reaction sequence 1]
Step 1: sn-Glycerol 3-phosphate => 1-Acyl-sn-glycerol 3-phosphate. sn-Glycerol 3-phosphate + Acyl-CoA <=> 1-Acyl-sn-glycerol 3-phosphate + CoA (R00851, EC 2.3.1.15). Catalysed by glycerol-3-phosphate O-acyltransferase / dihydroxyacetone phosphate acyltransferase: FGSG_13299.
Step 2: 1-Acyl-sn-glycerol 3-phosphate => Phosphatidate. Phosphatidate + CoA <=> 1-Acyl-sn-glycerol 3-phosphate + Acyl-CoA (R02241, EC 2.3.1.51). Catalysed by lysophosphatidate acyltransferase: FGSG_06642; TAG lipase / steryl ester hydrolase / phospholipase A2 / LPA acyltransferase: FGSG_07555; 1-acylglycerol-3-phosphate O-acyltransferase: FGSG_02055.
Step 3: Phosphatidate => 1,2-Diacyl-sn-glycerol. Phosphatidate + H2O <=> 1,2-Diacyl-sn-glycerol + Orthophosphate (R02239, EC 3.1.3.4). Catalysed by phosphatidate phosphatase LPIN: FGSG_00866; diacylglycerol diphosphate phosphatase / phosphatidate phosphatase: FGSG_02019, FGSG_05366.
Step 4: 1,2-Diacyl-sn-glycerol => Triacylglycerol. Triacylglycerol + CoA <=> 1,2-Diacyl-sn-glycerol + Acyl-CoA (R02251, EC 2.3.1.20). Catalysed by diacylglycerol O-acyltransferase 1: FGSG_06688.

[Reaction sequence 2]
Step 1: Triacylglycerol => 1,2-Diacyl-sn-glycerol. Triacylglycerol + H2O <=> 1,2-Diacyl-sn-glycerol + Fatty acid (R02250, EC 3.1.1.3). Catalysed by triacylglycerol lipase: FGSG_10020; TAG lipase / steryl ester hydrolase / phospholipase A2 / LPA acyltransferase: FGSG_07555; TAG lipase / lysophosphatidylethanolamine acyltransferase: FGSG_00520; lipase ATG15: FGSG_02519.
Step 2: 1,2-Diacyl-sn-glycerol => 1-Acylglycerol. 1,2-Diacyl-sn-glycerol + H2O <=> 1-Acylglycerol + Fatty acid (R02687, EC 3.1.1.3). Catalysed by triacylglycerol lipase: FGSG_10020; TAG lipase / steryl ester hydrolase / phospholipase A2 / LPA acyltransferase: FGSG_07555; TAG lipase / lysophosphatidylethanolamine acyltransferase: FGSG_00520; lipase ATG15: FGSG_02519.
Step 3: 1-Acylglycerol => Glycerol. 1-Acylglycerol + H2O <=> Glycerol + Fatty acid (R01351, EC 3.1.1.23). Catalysed by acylglycerol lipase: FGSG_01884; acylglycerol lipase: FGSG_06792.

[Further reactions]
sn-Glycerol 3-phosphate => Glycerol. sn-Glycerol 3-phosphate + H2O <=> Glycerol + Orthophosphate (R00841, EC 3.1.3.21). Catalysed by glycerol-1-phosphatase: FGSG_07096.
Glycerol => sn-Glycerol 3-phosphate. ATP + Glycerol <=> ADP + sn-Glycerol 3-phosphate (R00847, EC 2.7.1.30). Catalysed by glycerol kinase: FGSG_03247, FGSG_13343.
Digalactosyl-diacylglycerol => 1,2-Diacyl-3-beta-D-galactosyl-sn-glycerol. Digalactosyl-diacylglycerol + H2O <=> 1,2-Diacyl-3-beta-D-galactosyl-sn-glycerol + D-Galactose (R04470, EC 3.2.1.22). Catalysed by alpha-galactosidase: FGSG_00068.
1,2-Diacyl-sn-glycerol => Triacylglycerol. Phospholipid + 1,2-Diacyl-sn-glycerol <=> Lysophospholipid + Triacylglycerol (R05333, EC 2.3.1.158). Catalysed by phospholipid:diacylglycerol acyltransferase: FGSG_06375.
Glycerone => Glycerone phosphate. ATP + Glycerone <=> ADP + Glycerone phosphate (R01011, EC 2.7.1.29). Catalysed by triose/dihydroxyacetone kinase / FAD-AMP lyase (cyclizing): FGSG_07017, FGSG_08042.
D-Glyceraldehyde <=> D-Glycerate. D-Glyceraldehyde + NAD+ + H2O <=> D-Glycerate + NADH + H+ (R01752, EC 1.2.1.3). Catalysed by aldehyde dehydrogenase (NAD+): FGSG_00139, FGSG_00979, FGSG_01759, FGSG_02160, FGSG_02273, FGSG_02296, FGSG_02392, FGSG_04194, FGSG_05831, FGSG_11482, FGSG_13865.
D-Glycerate => 3-Phospho-D-glycerate. ATP + D-Glycerate <=> ADP + 3-Phospho-D-glycerate (R01514, EC 2.7.1.31). Catalysed by D-glycerate 3-kinase: FGSG_09644.
D-Glycerate => 2-Phospho-D-glycerate. D-Glycerate + ATP <=> 2-Phospho-D-glycerate + ADP (R08572, EC 2.7.1.165). Catalysed by glycerate 2-kinase: FGSG_11526.
Glycerol <=> Glycerone. Glycerol + NADP+ <=> Glycerone + NADPH + H+ (R01039, EC 1.1.1.156). Catalysed by glycerol 2-dehydrogenase (NADP+): FGSG_04036.
Glycerol <=> D-Glyceraldehyde. Glycerol + NADP+ <=> D-Glyceraldehyde + NADPH + H+ (R01041, EC 1.1.1.2). Catalysed by alcohol dehydrogenase (NADP+): FGSG_00231, FGSG_01686, FGSG_06619, FGSG_08980.

Name of this pathway: Glycerolipid metabolism - Fusarium graminearum
KEGG pathway fgr00561
Class: Metabolism > Lipid metabolism

[Modules complete in this genome]
Acylglycerol degradation (M00098)
Triacylglycerol biosynthesis (M00089)
